Organism: Setaria italica
Source: PlantRegMap
Method: promoter scan with the factor's binding motif, no further support

Genes with the motif in their promoter (370):
Seita.1G000400, Seita.1G000500, Seita.1G003600, Seita.1G050800, Seita.1G057300, Seita.1G061700, Seita.1G064200, Seita.1G067800, Seita.1G077800, Seita.1G089400, Seita.1G097000, Seita.1G108500, Seita.1G108600, Seita.1G109300, Seita.1G109500, Seita.1G128000, Seita.1G145900, Seita.1G156200, Seita.1G161300, Seita.1G165900, Seita.1G166400, Seita.1G170900, Seita.1G187900, Seita.1G198600, Seita.1G205200,
Seita.1G206500, Seita.1G213200, Seita.1G213400, Seita.1G235400, Seita.1G247100, Seita.1G250400, Seita.1G275900, Seita.1G276000, Seita.1G288300, Seita.1G297400, Seita.1G297500, Seita.1G298200, Seita.1G314900, Seita.1G317700, Seita.1G318600, Seita.1G329000, Seita.1G338800, Seita.1G348800, Seita.1G359000, Seita.1G362600, Seita.1G370500, Seita.1G373500, Seita.2G011500, Seita.2G017500, Seita.2G023900,
Seita.2G040600, Seita.2G040700, Seita.2G041200, Seita.2G041300, Seita.2G049700, Seita.2G057700, Seita.2G103200, Seita.2G121700, Seita.2G128300, Seita.2G143900, Seita.2G156600, Seita.2G156700, Seita.2G156800, Seita.2G167200, Seita.2G177500, Seita.2G181000, Seita.2G194200, Seita.2G203700, Seita.2G217500, Seita.2G236200, Seita.2G242100, Seita.2G245000, Seita.2G245200, Seita.2G246200, Seita.2G263200,
Seita.2G273100, Seita.2G278600, Seita.2G278700, Seita.2G278900, Seita.2G288000, Seita.2G288600, Seita.2G304100, Seita.2G323100, Seita.2G327000, Seita.2G333100, Seita.2G343700, Seita.2G345500, Seita.2G381200, Seita.2G397800, Seita.2G410000, Seita.2G416300, Seita.2G422000, Seita.2G430300, Seita.2G431800, Seita.2G432600, Seita.2G438800, Seita.2G438900, Seita.3G000200, Seita.3G029200, Seita.3G033600,
Seita.3G034900, Seita.3G039000, Seita.3G039500, Seita.3G043600, Seita.3G053900, Seita.3G061000, Seita.3G063000, Seita.3G068000, Seita.3G101100, Seita.3G134500, Seita.3G149500, Seita.3G150500, Seita.3G154900, Seita.3G159000, Seita.3G170900, Seita.3G175600, Seita.3G175700, Seita.3G176000, Seita.3G178800, Seita.3G217600, Seita.3G227600, Seita.3G242500, Seita.3G266400, Seita.3G273900, Seita.3G276500,
Seita.3G280100, Seita.3G291200, Seita.3G309000, Seita.3G309800, Seita.3G313800, Seita.3G314100, Seita.3G355800, Seita.3G371500, Seita.4G002400, Seita.4G013200, Seita.4G014800, Seita.4G018000, Seita.4G029500, Seita.4G029600, Seita.4G035800, Seita.4G046300, Seita.4G047600, Seita.4G047900, Seita.4G048000, Seita.4G050200, Seita.4G059200, Seita.4G063900, Seita.4G072000, Seita.4G082100, Seita.4G104200,
Seita.4G106600, Seita.4G114500, Seita.4G118600, Seita.4G123400, Seita.4G125300, Seita.4G129500, Seita.4G133200, Seita.4G143000, Seita.4G169400, Seita.4G190900, Seita.4G199300, Seita.4G216900, Seita.4G236000, Seita.4G237100, Seita.4G261900, Seita.4G282500, Seita.4G289300, Seita.5G002000, Seita.5G004200, Seita.5G024000, Seita.5G027700, Seita.5G037700, Seita.5G042500, Seita.5G053500, Seita.5G057300,
Seita.5G058800, Seita.5G065200, Seita.5G069300, Seita.5G080100, Seita.5G088300, Seita.5G092300, Seita.5G092400, Seita.5G096100, Seita.5G097800, Seita.5G124600, Seita.5G125700, Seita.5G126700, Seita.5G130700, Seita.5G134300, Seita.5G139800, Seita.5G143700, Seita.5G159300, Seita.5G166000, Seita.5G198500, Seita.5G223800, Seita.5G253800, Seita.5G254900, Seita.5G273600, Seita.5G284300, Seita.5G307600,
Seita.5G308400, Seita.5G329800, Seita.5G357900, Seita.5G359400, Seita.5G371000, Seita.5G371700, Seita.5G374700, Seita.5G378900, Seita.5G398800, Seita.5G399000, Seita.5G405700, Seita.5G413400, Seita.5G414300, Seita.5G418500, Seita.5G421700, Seita.6G011000, Seita.6G030300, Seita.6G045300, Seita.6G061500, Seita.6G067700, Seita.6G078800, Seita.6G082000, Seita.6G101300, Seita.6G111400, Seita.6G128400,
Seita.6G128700, Seita.6G132900, Seita.6G138700, Seita.6G140200, Seita.6G150500, Seita.6G152400, Seita.6G172800, Seita.6G190500, Seita.6G206900, Seita.6G214300, Seita.6G221700, Seita.6G240700, Seita.6G243800, Seita.7G002100, Seita.7G008500, Seita.7G010800, Seita.7G029200, Seita.7G038000, Seita.7G039900, Seita.7G044000, Seita.7G050700, Seita.7G063800, Seita.7G065100, Seita.7G065500, Seita.7G073300,
Seita.7G099700, Seita.7G113400, Seita.7G119200, Seita.7G148600, Seita.7G155000, Seita.7G164300, Seita.7G167000, Seita.7G194100, Seita.7G194200, Seita.7G202500, Seita.7G225900, Seita.7G226200, Seita.7G236000, Seita.7G238300, Seita.7G242300, Seita.7G261400, Seita.7G272100, Seita.7G278000, Seita.7G303000, Seita.7G333900, Seita.8G001000, Seita.8G003900, Seita.8G007800, Seita.8G007900, Seita.8G012200,
Seita.8G015000, Seita.8G027700, Seita.8G047200, Seita.8G047500, Seita.8G052600, Seita.8G072200, Seita.8G072500, Seita.8G114300, Seita.8G119600, Seita.8G124700, Seita.8G136100, Seita.8G161400, Seita.8G162300, Seita.8G169500, Seita.8G170200, Seita.8G179400, Seita.8G199400, Seita.8G211000, Seita.8G211300, Seita.8G211400, Seita.8G211700, Seita.8G211800, Seita.8G212400, Seita.8G247000, Seita.9G040300,
Seita.9G043000, Seita.9G045900, Seita.9G054900, Seita.9G055900, Seita.9G068700, Seita.9G077900, Seita.9G085400, Seita.9G085600, Seita.9G087400, Seita.9G091500, Seita.9G093800, Seita.9G100100, Seita.9G100200, Seita.9G106400, Seita.9G106700, Seita.9G150500, Seita.9G152900, Seita.9G153800, Seita.9G166300, Seita.9G168600, Seita.9G172900, Seita.9G173900, Seita.9G178800, Seita.9G182300, Seita.9G194300,
Seita.9G195300, Seita.9G197200, Seita.9G202300, Seita.9G206100, Seita.9G211900, Seita.9G218500, Seita.9G275800, Seita.9G289300, Seita.9G291100, Seita.9G292500, Seita.9G310700, Seita.9G329800, Seita.9G330500, Seita.9G344500, Seita.9G346400, Seita.9G361100, Seita.9G361700, Seita.9G361900, Seita.9G385900, Seita.9G395800, Seita.9G402500, Seita.9G402900, Seita.9G407800, Seita.9G407900, Seita.9G420000,
Seita.9G425300, Seita.9G432300, Seita.9G438200, Seita.9G438300, Seita.9G447000, Seita.9G460200, Seita.9G460800, Seita.9G471200, Seita.9G474700, Seita.9G491400, Seita.9G496900, Seita.9G502000, Seita.9G512300, Seita.9G532700, Seita.9G543000, Seita.9G553800, Seita.9G558400, Seita.9G562400, Seita.9G566500, Seita.9G566600

Regulon: Seita.6G192000 targets
